Gut microbiome atlas model msp_0319: Terpenoid backbone biosynthesis
Organism: unclassified Clostridiales 5 (metagenomic species pangenome msp_0319)
16 reactions.
The model file names no subsystems; reactions are grouped by the subsystem or pathway that their identifiers have in BiGG, VMH, KEGG or MetaCyc, so a group may be only a fragment of its pathway.

- 2 NAD + CoA + Mevalonic acid <-> 2 NADH + 2 H+ + HMG-CoA in the cytosol. (R)-Mevalonate:NAD+ oxidoreductase (CoA-acetylating) (EC 1.1.1.88), no gene assigned.
- ATP + 5-phosphomevalonate <-> ADP + 5-diphosphomevalonate in the cytosol. ATP:(R)-5-phosphomevalonate phosphotransferase (EC 2.7.4.2), no gene assigned.
- ATP + 5-diphosphomevalonate -> ADP + Phosphate + CO2 + Isopentenyldiphosphate in the cytosol. ATP:(R)-5-diphosphomevalonate carboxy-lyase (dehydrating) (EC 4.1.1.33), no gene assigned.
- Isopentenyldiphosphate <-> DMAPP in the cytosol. Isopentenyl-diphosphate delta3-delta2-isomerase (EC 5.3.3.2), no gene assigned.
- Isopentenyldiphosphate + DMAPP -> PPi + Geranyldiphosphate in the cytosol. Dimethylallyl-diphosphate:isopentenyl-diphosphate (EC 2.5.1.1, 2.5.1.10, 2.5.1.29), no gene assigned.
- Isopentenyldiphosphate + Geranyldiphosphate -> PPi + Farnesyldiphosphate in the cytosol. Geranyl-diphosphate:isopentenyl-diphosphate geranyltrans-transferase (EC 2.5.1.1, 2.5.1.10, 2.5.1.29), no gene assigned.
- Isopentenyldiphosphate + Farnesyldiphosphate -> PPi + Geranylgeranyl diphosphate in the cytosol. trans,trans-Farnesyl-diphosphate:isopentenyl-diphosphate (EC 2.5.1.29), no gene assigned.
- 3 Isopentenyldiphosphate + Farnesyldiphosphate -> 3 PPi + all-trans-Hexaprenyl diphosphate in the cytosol. Hexaprenyl-pyrophosphate-synthase (EC 2.5.1.83), no gene assigned.
- 7 Isopentenyldiphosphate + trans,trans,cis-Geranylgeranyl diphosphate -> 7 PPi + Bactoprenyl diphosphate in the cytosol. di-trans,poly-cis-Decaprenyl-diphosphate:isopentenyl-diphosphate (EC 2.5.1.31), no gene assigned.
- CTP + 2-C-methyl-D-erythritol4-phosphate <-> PPi + 4--cytidine5-diphospho-2-C-methyl-D-erythritol in the cytosol. CTP: 2-C-Methyl-D-erythritol 4-phosphate cytidylyltransferase (EC 2.7.7.60), no gene assigned.
- ATP + 4--cytidine5-diphospho-2-C-methyl-D-erythritol <-> ADP + 2-phospho-4--cytidine5-diphospho-2-C-methyl-D-erythritol in the cytosol. ATP: 4-(Cytidine 5'-diphospho)-2-C-methyl-D-erythritol (EC 2.7.1.148), no gene assigned.
- CMP + 2-C-methyl-D-erythritol2-4-cyclodiphosphate -> 2-phospho-4--cytidine5-diphospho-2-C-methyl-D-erythritol in the cytosol. 2-Phospho-4-(cytidine 5'-diphospho)-2-C-methyl-D-erythritol (EC 4.6.1.12), no gene assigned.
- NADP + 2-C-methyl-D-erythritol4-phosphate <-> NADPH + H+ + 1-deoxy-D-xylulose5-phosphate in the cytosol. 1-Deoxy-D-xylulose-5-phosphate isomeroreductase (EC 1.1.1.267), no gene assigned.
- 2-C-methyl-D-erythritol2-4-cyclodiphosphate + 2 Reducedferredoxin <-> H2O + 1-Hydroxy-2-methyl-2-butenyl 4-diphosphate + 2 Oxidizedferredoxin in the cytosol. (E)-4-hydroxy-3-methylbut-2-en-1-yl-diphosphate:oxidized ferredoxinoxidoreductase (hydrating) (EC 1.17.7.1), no gene assigned.
- NADPH + H+ + 1-Hydroxy-2-methyl-2-butenyl 4-diphosphate -> H2O + NADP + Isopentenyldiphosphate in the cytosol. isopentenyl-diphosphate:NAD(P)+ oxidoreductase (EC 1.17.1.2), no gene assigned.
- NADH + H+ + 1-Hydroxy-2-methyl-2-butenyl 4-diphosphate -> H2O + NAD + DMAPP in the cytosol. 1-hydroxy-2-methyl-2-(E)-butenyl 4-diphosphate reductase (dmpp) (EC 1.17.1.2), no gene assigned.